Ubiquinone and other terpenoid-quinone biosynthesis - Vreelandella titanicae
KEGG pathway htt00130
Organism: Vreelandella titanicae (Prokaryotes > Bacteria > other Gammaproteobacteria > Vreelandella)
The steps and any description are KEGG's general ones. This genome's genes are matched to them by orthology.
Only part of this genome's gene assignments is listed here.
Class: Metabolism > Metabolism of cofactors and vitamins

## Ubiquinone biosynthesis, prokaryotes, chorismate (+ polyprenyl-PP) => ubiquinol (module M00117, complete in this genome)
Step 1: Chorismate <=> 4-Hydroxybenzoate. 4-Hydroxybenzoate + Pyruvate <=> Chorismate (R01302, EC 4.1.3.40). Catalysed by chorismate lyase: HZS52_04955.
Step 2: 4-Hydroxybenzoate + all-trans-Polyprenyl diphosphate => 4-Hydroxy-3-polyprenylbenzoate. all-trans-Polyprenyl diphosphate + 4-Hydroxybenzoate <=> 4-Hydroxy-3-polyprenylbenzoate + Diphosphate (R05000, EC 2.5.1.39). Catalysed by 4-hydroxybenzoate polyprenyltransferase: ubiA (HZS52_04960).
Step 3: 4-Hydroxy-3-polyprenylbenzoate => 2-Polyprenylphenol. 2-Polyprenylphenol + CO2 <=> 4-Hydroxy-3-polyprenylbenzoate (R04985, EC 4.1.1.98). Catalysed by 4-hydroxy-3-polyprenylbenzoate decarboxylase: ubiD (HZS52_01340); flavin prenyltransferase: HZS52_15240.
Step 4: 2-Polyprenylphenol => 2-Polyprenyl-6-hydroxyphenol. 2-Polyprenylphenol + NADPH + H+ + Oxygen <=> 2-Polyprenyl-6-hydroxyphenol + NADP+ + H2O (R08768, EC 1.14.13.240). Catalysed by 2-polyprenylphenol 6-hydroxylase: HZS52_04230.
Step 5: 2-Polyprenyl-6-hydroxyphenol => 2-Polyprenyl-6-methoxyphenol. 2-Polyprenyl-6-hydroxyphenol + S-Adenosyl-L-methionine <=> 2-Polyprenyl-6-methoxyphenol + S-Adenosyl-L-homocysteine (R08769, EC 2.1.1.222). Catalysed by 2-polyprenyl-6-hydroxyphenyl methylase / 3-demethylubiquinone-9 3-methyltransferase: ubiG (HZS52_16940).
Step 6: 2-Polyprenyl-6-methoxyphenol => 2-Methoxy-6-all-trans-polyprenyl-1,4-benzoquinol. 2-Polyprenyl-6-methoxyphenol + Oxygen <=> 2-Methoxy-6-all-trans-polyprenyl-1,4-benzoquinol + H2O (R12658, EC 1.14.13.-). Catalysed by 2-octaprenyl-6-methoxyphenol hydroxylase: ubiH (HZS52_04235).
Step 7: 2-Methoxy-6-all-trans-polyprenyl-1,4-benzoquinol => 5-Methoxy-2-methyl-3-(all-trans-polyprenyl)benzene-1,4-diol. S-Adenosyl-L-methionine + 2-Methoxy-6-all-trans-polyprenyl-1,4-benzoquinol <=> S-Adenosyl-L-homocysteine + 5-Methoxy-2-methyl-3-(all-trans-polyprenyl)benzene-1,4-diol (R09737, EC 2.1.1.201). Catalysed by demethylmenaquinone methyltransferase / 2-methoxy-6-polyprenyl-1,4-benzoquinol methylase: ubiE (HZS52_10165).
Step 8: 5-Methoxy-2-methyl-3-(all-trans-polyprenyl)benzene-1,4-diol => 3-Demethylubiquinol. 5-Methoxy-2-methyl-3-(all-trans-polyprenyl)benzene-1,4-diol + Reduced acceptor + Oxygen <=> 3-Demethylubiquinol + Acceptor + H2O (R12067, EC 1.14.99.60). Catalysed by 3-demethoxyubiquinol 3-hydroxylase: HZS52_00505; 3-demethoxyubiquinol 3-hydroxylase: coq7 (HZS52_13270).
Step 9: 3-Demethylubiquinol => Ubiquinol. S-Adenosyl-L-methionine + 3-Demethylubiquinol <=> S-Adenosyl-L-homocysteine + Ubiquinol (R12657, EC 2.1.1.64). Catalysed by 2-polyprenyl-6-hydroxyphenyl methylase / 3-demethylubiquinone-9 3-methyltransferase: ubiG.

## Further reactions
Demethylmenaquinol => Menaquinol. Demethylmenaquinol + S-Adenosyl-L-methionine <=> Menaquinol + S-Adenosyl-L-homocysteine (R09736, EC 2.1.1.163). Catalysed by demethylmenaquinone methyltransferase / 2-methoxy-6-polyprenyl-1,4-benzoquinol methylase: ubiE.
Phylloquinone => Phylloquinol. Phylloquinone + NADH + H+ <=> Phylloquinol + NAD+ (R03816, EC 1.6.5.2). Catalysed by NAD(P)H dehydrogenase (quinone): HZS52_11980, HZS52_12475; NAD(P)H dehydrogenase (quinone): wrbA (HZS52_05920), wrbA (HZS52_12960), wrbA (HZS52_16795).
Links 2-Polyprenyl-3-methyl-6-methoxy-1,4-benzoquinone and 2-Polyprenyl-3-methyl-5-hydroxy-6-methoxy-1,4-benzoquinone. 2-Polyprenyl-3-methyl-6-methoxy-1,4-benzoquinone + Reduced acceptor + Oxygen <=> 2-Polyprenyl-3-methyl-5-hydroxy-6-methoxy-1,4-benzoquinone + Acceptor + H2O (R08775, EC 1.14.13.-). Catalysed by 3-demethoxyubiquinol 3-hydroxylase: HZS52_00505; 3-demethoxyubiquinol 3-hydroxylase: coq7.
Menaquinone => Menaquinol. Menaquinone + H+ + NADH <=> Menaquinol + NAD+ (R02964, EC 1.6.5.2). Catalysed by NAD(P)H dehydrogenase (quinone): HZS52_11980, HZS52_12475; NAD(P)H dehydrogenase (quinone): wrbA.
3-(4-Hydroxyphenyl)pyruvate => Homogentisate. 3-(4-Hydroxyphenyl)pyruvate + Oxygen <=> Homogentisate + CO2 (R02521, EC 1.13.11.27). Catalysed by 4-hydroxyphenylpyruvate dioxygenase: hppD (HZS52_06910).
4-Hydroxybenzoyl-CoA => 4-Hydroxybenzoate. 4-Hydroxybenzoyl-CoA + H2O <=> 4-Hydroxybenzoate + CoA (R01301, EC 3.1.2.23). Catalysed by 4-hydroxybenzoyl-CoA thioesterase: HZS52_20755.
2-Polyprenyl-6-methoxyphenol + Oxygen <=> 2-Polyprenyl-6-methoxy-1,4-benzoquinone + H2O (R08773, EC 1.14.13.-). Catalysed by 2-octaprenyl-6-methoxyphenol hydroxylase: ubiH.
2-Polyprenyl-6-methoxy-1,4-benzoquinone + S-Adenosyl-L-methionine <=> 2-Polyprenyl-3-methyl-6-methoxy-1,4-benzoquinone + S-Adenosyl-L-homocysteine (R08774). Catalysed by demethylmenaquinone methyltransferase / 2-methoxy-6-polyprenyl-1,4-benzoquinol methylase: ubiE.

## Modules complete in this genome
Ubiquinone biosynthesis, prokaryotes, chorismate (+ polyprenyl-PP) => ubiquinol (M00117)
